One subsystem of AGORA2 Bacteroides xylanisolvens ERR1022297, a genome-scale metabolic model of Bacteroides xylanisolvens ERR1022297, version 2.01: 7 reactions and 7 genes.

reaction | equation | compartment | EC | gene rule | PMID
Ferrochelatase, Cytosol | Fe2+ + Protoporphyrin -> 2 H+ + Protoheme | cytosol | - | - | -
glutamate-1-semialdehyde aminotransferase | L-Glutamate 1-semialdehyde <-> 5-Amino-4-oxopentanoate | cytosol | 5.4.3.8 | ERR1022297.contigs.RAST.CDS.672 or ERR1022297.contigs.RAST.CDS.481 | -
Porphobilinogen Synthase | 2 5-Amino-4-oxopentanoate -> 2 H2O + H+ + Porphobilinogen | cytosol | 4.2.1.24 | ERR1022297.contigs.RAST.CDS.671 | -
Hydroxymethylbilane Synthase | H2O + 4 Porphobilinogen -> Hydroxymethylbilane + 4 Ammonium | cytosol | 2.5.1.61, 4.3.1.8 | ERR1022297.contigs.RAST.CDS.669 | -
Uroporphyrinogen-Iii Synthase | Hydroxymethylbilane -> H2O + Uroporphyrinogen III | cytosol | 4.2.1.75 | ERR1022297.contigs.RAST.CDS.670 | -
Uroporphyrinogen Decarboxylase (Uroporphyrinogen Iii) | 4 H+ + Uroporphyrinogen III -> 4 CO2 + Coproporphyrinogen III | cytosol | 4.1.1.37 | - | -
Coproporphyrinogen Oxidase (O2 Required) | Coproporphyrinogen III + 2 H+ + O2 -> 2 CO2 + 2 H2O + Protoporphyrinogen IX | cytosol | 1.3.3.3 | ERR1022297.contigs.RAST.CDS.3980 or ERR1022297.contigs.RAST.CDS.2685 | -

Subsystem: Heme synthesis